Pathway: Base excision repair - Alienimonas californiensis
KEGG pathway acaf03410
Organism: Alienimonas californiensis (Prokaryotes > Bacteria > Planctomycetota > Alienimonas)
Projected from a reference pathway through KEGG orthologs, so not all of it need apply to this organism.
Class: Genetic Information Processing > Replication and repair

Base excision repair (BER) is the predominant DNA damage repair pathway for the processing of small base lesions, derived from oxidation and alkylation damages. BER is normally defined as DNA repair initiated by lesion-specific DNA glycosylases and completed by either of the two sub-pathways: short-patch BER where only one nucleotide is replaced and long-patch BER where 2-13 nucleotides are replaced. Each sub-pathway of BER relies on the formation of protein complexes that assemble at the site of the DNA lesion and facilitate repair in a coordinated fashion. This process of complex formation appears to provide an increase in specificity and efficiency to the BER pathway, thereby facilitating the maintenance of genome integrity by preventing the accumulation of highly toxic repair intermediates.

Genes
* pdg_1 (CA12_31730): Ultraviolet N-glycosylase/AP lyase [K10773; EC 3.2.2.-, 4.2.99.18]
* pdg_2 (CA12_42370): Ultraviolet N-glycosylase/AP lyase [K10773; EC 3.2.2.-, 4.2.99.18]
* yfhQ (CA12_35980): putative A/G-specific adenine glycosylase YfhQ [K03575; EC 3.2.2.31]
* mutM (CA12_00120): Formamidopyrimidine-DNA glycosylase [K10563; EC 3.2.2.23, 4.2.99.18]
* nei1 (CA12_24070): Endonuclease 8 1 [K05522; EC 3.2.2.-, 4.2.99.18]
* alkA (CA12_21130): DNA-3-methyladenine glycosylase [K01247; EC 3.2.2.21]
* mug (CA12_06380): G/U mismatch-specific DNA glycosylase [K03649; EC 3.2.2.28]
* CA12_04320: Uracil DNA glycosylase superfamily protein [K21929; EC 3.2.2.27]
* CA12_18410: Uracil DNA glycosylase superfamily protein [K21929; EC 3.2.2.27]
* nfo_1 (CA12_21830): Endonuclease 4 [K01151; EC 3.1.21.2]
* polA_3 (CA12_35320): DNA polymerase I [K02335; EC 2.7.7.7]
* recJ (CA12_31160): Single-stranded-DNA-specific exonuclease RecJ [K07462; EC 3.1.-.-]
* ligA (CA12_31750): DNA ligase [K01972; EC 6.5.1.2]
